# Carbohydrate-Binding Module family CBM91

CAZy family.
Activities in Family: Binding to xylans (birchwood and oat spelt)
Note: Created after Ito et al. 2022 [PMID=36312872] who demonstrated the xylan binding activity in the PxXyl43A protein (Paenibacillus xylaniclasticus TW1). This family also include the binding module of Fibrobacter succinogenes S85 protein FSUAXH1 described by Yoshida et al., 2010 [PMID: 20709893].